# Phytohormone action > brassinosteroid > conjugation and degradation > brassinosteroid hydroxylase (CYP72B)

Organism: Zostera marina
Source: MapMan bin assignment (PLAZA 5.0)

Genes assigned to this bin (3):
- Zosma05g07700
- Zosma05g07720
- Zosma01g07810

Identifier: 11.3.3.2
Parent bin: Phytohormone action > brassinosteroid > conjugation and degradation
